# RNA biosynthesis > RNA polymerase II-dependent transcription > transcription co-activation > SAGA complex > SPT recruitment module > component HAF/TAF1

Organism: Chenopodium quinoa
Source: MapMan bin assignment (PLAZA 5.0)

Genes assigned to this bin (2):
- LOC110717757 (transcription initiation factor TFIID subunit 1-like)
- LOC110738732 (transcription initiation factor TFIID subunit 1-like)

Identifier: 15.3.4.3.3.4
Parent bin: RNA biosynthesis > RNA polymerase II-dependent transcription > transcription co-activation > SAGA complex > SPT recruitment module
